Organism: Streptomyces mesophilus. Proteins placed by automatic annotation (unreviewed entries).

Member: dTDP-4-dehydrorhamnose 3,5-epimerase (EC 5.1.3.13). Genes: rfbC (G6045_10045, A0A6G4XEP9)
  dTDP-4-dehydro-6-deoxy-alpha-D-glucose = dTDP-4-dehydro-beta-L-rhamnose [RHEA:16969]
Other members. Genes: rfbD (G6045_10055, A0A6G4XH96)

Pathway: dTDP-L-rhamnose biosynthesis (carbohydrate biosynthesis) in Streptomyces mesophilus.
